Folate biosynthesis in Helicobacter suis HS1
Subsystem of EMBL GEMs Helicobacter suis HS1, a genome-scale metabolic model of Helicobacter suis HS1. It holds 3 reactions and 1 gene.
The model file names no subsystems; reactions are grouped by the subsystem or pathway that their identifiers have in BiGG, VMH, KEGG or MetaCyc, so a group may be only a fragment of its pathway.

1. Dihydroneopterin aldolase
   Dihydroneopterin => Glycolaldehyde + 2 Amino 4 hydroxy 6 hydroxymethyl 7 8 dihydropteridine  (cytosol)

2. Dihydropteroate synthase
   4-Aminobenzoate + 2 Amino 4 hydroxy 6 hydroxymethyl 7 8 dihydropteridine => Dihydropteroate + H2O  (cytosol)
   Genes: WP_006563838.1

3. PABB, EC 2.6.1.85
   Chorismate + Ammonium => 4-amino-4-deoxychorismate + H2O  (cytosol)